Protein homeostasis > ubiquitin-proteasome system > ubiquitin-fold protein deconjugation > RUB deconjugation
Eucalyptus grandis, MapMan bin assignment (PLAZA 5.0)

Identifier: 19.2.3.3
Parent bin: Protein homeostasis > ubiquitin-proteasome system > ubiquitin-fold protein deconjugation
Child terms with annotated genes: Protein homeostasis > ubiquitin-proteasome system > ubiquitin-fold protein deconjugation > RUB deconjugation > COP9 signalosome complex (9); Protein homeostasis > ubiquitin-proteasome system > ubiquitin-fold protein deconjugation > RUB deconjugation > deneddylase activities (3)

Protein homeostasis > ubiquitin-proteasome system > ubiquitin-fold protein deconjugation > RUB deconjugation > COP9 signalosome complex (9):
- LOC104449036 (COP9 signalosome complex subunit 4)
- LOC104433911 (COP9 signalosome complex subunit 2)
- LOC104450376 (COP9 signalosome complex subunit 6a)
- LOC104419156 (COP9 signalosome complex subunit 3)
- LOC104437236 (COP9 signalosome complex subunit 5a)
- LOC104419944 (COP9 signalosome complex subunit 8)
- Eucgr.L01589
- LOC104441373 (COP9 signalosome complex subunit 7)
- LOC104443488 (COP9 signalosome complex subunit 1)

Protein homeostasis > ubiquitin-proteasome system > ubiquitin-fold protein deconjugation > RUB deconjugation > deneddylase activities (3):
- LOC104443642 (ubiquitin carboxyl-terminal hydrolase 3)
- LOC104421694 (NEDD8-specific protease 1)
- LOC104445789 (ubiquitin carboxyl-terminal hydrolase 2)
